Carbohydrate-active enzymes of one genome, by CAZy family (locus or protein name [GenBank protein]).
Glycoside Hydrolases (GH) in 43 proteins; GlycosylTransferases (GT) in 34 proteins; Polysaccharide Lyases (PL) in 3 proteins; Carbohydrate Esterases (CE) in 6 proteins; Carbohydrate-Binding Modules (CBM) in 21 proteins

GH1
  V1498_11515 [XNZ78532.1]
  V1498_11510 [XNZ78531.1]
GH2
  V1498_20050 [XNZ80099.1]
GH3
  V1498_13430 [XNZ78887.1]
  V1498_12960 [XNZ78800.1]
  V1498_12020 [XNZ78624.1]
GH4
  V1498_13440 [XNZ78889.1]
  V1498_12735 [XNZ78759.1]
GH13
  V1498_16555 (fragment) [XNZ82662.1]
  V1498_03090 [XNZ81001.1]
  V1498_17230 [XNZ79597.1]
  V1498_16550 [XNZ79469.1]
  V1498_01950 (TreC) [XNZ80793.1]
GH16
  V1498_20465 [XNZ80174.1]
GH18+CE4+GT2
  V1498_02710 [XNZ80929.1]
GH23
  V1498_16305 [XNZ79423.1]
  V1498_09770 [XNZ82220.1]
GH32
  V1498_12080 [XNZ78635.1]
  V1498_02645 [XNZ80917.1]
  V1498_20035 [XNZ82698.1]
  V1498_13025 [XNZ82628.1]
GH36
  V1498_09310 [XNZ82134.1]
GH38
  V1498_12600 [XNZ78733.1]
GH42
  V1498_03305 [XNZ81043.1]
GH43
  V1498_20075 [XNZ80104.1]
GH43+CBM35+CBM35
  V1498_03925 [XNZ81159.1]
GH68
  V1498_13030 [XNZ78813.1]
GH73
  V1498_20170 [XNZ80121.1]
GH76
  V1498_12595 [XNZ78732.1]
GH91
  V1498_02650 [XNZ80918.1]
GH123
  V1498_12760 [XNZ78764.1]
GH170
  V1498_14420 [XNZ79064.1]
GH171
  V1498_13425 [XNZ78886.1]
GH176
  V1498_02255 [XNZ80843.1]
GHnc
  V1498_06860 [XNZ81683.1]
GT2
  V1498_20145 [XNZ80117.1]
  V1498_19910 [XNZ80072.1]
  V1498_20460 [XNZ80173.1]
  V1498_20605 [XNZ80200.1]
  V1498_10400 [XNZ82338.1]
  V1498_10560 [XNZ82368.1]
  V1498_17525 [XNZ79649.1]
  V1498_15595 (TuaG) [XNZ79291.1]
  V1498_08890 [XNZ82598.1]
GT4
  V1498_08085 (BshA) [XNZ81906.1]
  V1498_20600 [XNZ80199.1]
  V1498_20590 [XNZ80197.1]
  V1498_15620 (TuaC) [XNZ79296.1]
  V1498_06560 [XNZ81627.1]
  V1498_15590 (TuaH) [XNZ79290.1]
  V1498_20615 [XNZ80202.1]
GT5
  V1498_04455 (GlgA) [XNZ81236.1]
GT26
  V1498_20120 [XNZ80113.1]
GT28
  V1498_14825 (MurG) [XNZ79142.1]
  V1498_08655 [XNZ82009.1]
GT35
  V1498_04460 [XNZ82539.1]
GT51
  V1498_20215 [XNZ80129.1]
  V1498_04870 [XNZ81311.1]
  V1498_16945 [XNZ79543.1]
  V1498_21285 [XNZ80326.1]
  V1498_08155 [XNZ81920.1]
  V1498_17940 [XNZ79708.1]
GT119
  V1498_21760 [XNZ80417.1]
  V1498_18360 [XNZ79782.1]
  V1498_17070 [XNZ79566.1]
  V1498_14830 (SpovE) [XNZ79143.1]
GTnc+GTnc
  V1498_17555 (fragment) [XNZ79655.1]
  V1498_17535 [XNZ79651.1]
PL9
  V1498_16145 [XNZ79395.1]
PLnc
  V1498_17565 [XNZ82670.1]
  V1498_17560 (fragment) [XNZ79656.1]
CE4
  V1498_14095 [XNZ79003.1]
  V1498_04010 (PdaA) [XNZ81175.1]
  V1498_00880 (PdaB) [XNZ82504.1]
CE9
  V1498_19050 (NagA) [XNZ79910.1]
CE14
  V1498_08080 (Bshb1) [XNZ81905.1]
CBM34+GH13
  V1498_18630 [XNZ79833.1]
  V1498_09120 [XNZ82097.1]
CBM48+GH13
  V1498_16915 (PulA) [XNZ79538.1]
  V1498_04440 (GlgB) [XNZ81233.1]
CBM50
  V1498_05640 (SpoviD) [XNZ81454.1]
  V1498_07770 [XNZ81849.1]
  V1498_05880 (SafA) [XNZ81500.1]
  V1498_09030 [XNZ82079.1]
  V1498_04170 [XNZ81203.1]
  V1498_07810 [XNZ81856.1]
CBM50+CBM50
  V1498_02595 [XNZ80908.1]
  V1498_12785 [XNZ78769.1]
CBM50+CBM50+CBM50
  V1498_20180 [XNZ80123.1]
CBM50+CBM50+CBM50+GH18
  V1498_02590 [XNZ80907.1]
CBM50+CBM50+GH18
  V1498_10065 [XNZ82274.1]
  V1498_17770 [XNZ79677.1]
CBM66
  V1498_12075 [XNZ78634.1]
  V1498_12255 [XNZ78667.1]
CBM68+CBM48+GH13
  V1498_04740 (PulA) [XNZ81287.1]

This is Paraperibacillus marinus SCS-26.